Ubiquinone biosynthesis in Parasphingorhabdus halotolerans

Class: Cofactor biosynthesis. Proteins placed by automatic annotation (unreviewed entries).

Member: 4-hydroxybenzoate polyprenyltransferase (EC 2.5.1.39). Genes: ubiA (HF685_05800, A0A6H2DPW0)
  all-trans-octaprenyl diphosphate + 4-hydroxybenzoate = 4-hydroxy-3-(all-trans-octaprenyl)benzoate + diphosphate [RHEA:27782]
Member: 2-methoxy-6-polyprenyl-1,4-benzoquinol methylase (EC 2.1.1.201); demethylmenaquinone methyltransferase (EC 2.1.1.163). Genes: ubiE (HF685_09245, A0A6H2DN78)
  a 2-methoxy-6-(all-trans-polyprenyl)benzene-1,4-diol + S-adenosyl-L-methionine = a 5-methoxy-2-methyl-3-(all-trans-polyprenyl)benzene-1,4-diol + S-adenosyl-L-homocysteine + H(+) [RHEA:28286]
  a 2-demethylmenaquinol + S-adenosyl-L-methionine = a menaquinol + S-adenosyl-L-homocysteine + H(+) [RHEA:42640]
Member: 3-demethylubiquinol 3-O-methyltransferase (EC 2.1.1.64); 2-polyprenyl-6-hydroxyphenol methylase (EC 2.1.1.222). Genes: ubiG (HF685_11595, A0A6H2DQ07)
  a 3-demethylubiquinol + S-adenosyl-L-methionine = a ubiquinol + S-adenosyl-L-homocysteine + H(+) [RHEA:44380]
  a 3-(all-trans-polyprenyl)benzene-1,2-diol + S-adenosyl-L-methionine = a 2-methoxy-6-(all-trans-polyprenyl)phenol + S-adenosyl-L-homocysteine + H(+) [RHEA:31411]
Member: 3-demethoxyubiquinol 3-hydroxylase (EC 1.14.99.60). Genes: coq7 (HF685_11560, A0A6H2DQ82)
  a 5-methoxy-2-methyl-3-(all-trans-polyprenyl)benzene-1,4-diol + AH2 + O2 = a 3-demethylubiquinol + A + H2O [RHEA:50908]
Other members. Genes: ubiB (HF685_09250, A0A6H2DM65), HF685_07375 (A0A6H2DMB1)
